Organism: Triticum dicoccoides
Source: MapMan bin assignment (PLAZA 5.0)

TATA-box-binding protein (5):
- LOC119287135 (TATA-box-binding protein 2)
- TRIDC1BG023550
- LOC119298842 (TATA-box-binding protein 2-like)
- LOC119294564 (TATA-box-binding protein 2)
- LOC119267651 (TATA-box-binding protein 1)

Factor (1):
- LOC119319562 (transcription factor IIIA-like)

TFIIIb factor complex (8):
- LOC119267194 (transcription factor IIIB 60 kDa subunit-like)
- LOC119309675 (transcription factor IIIB 90 kDa subunit-like)
- LOC119275048 (transcription factor IIIB 60 kDa subunit-like)
- LOC119301704 (transcription factor IIIB 90 kDa subunit-like)
- LOC119295334 (transcription factor IIIB 60 kDa subunit-like)
- LOC119285358 (uncharacterized LOC119285358)
- LOC119324234 (transcription factor TFIIIB component B''-like)
- TRIDC6AG049470

TFIIIc factor complex (12):
TRIDC6AG036000, LOC119294282, TRIDC6BG000820, TRIDC1AG055470, LOC119317199, LOC119349767, LOC119311777, TRIDC6BG042520, LOC119303101, TRIDC3BG075220, TRIDC1BG063730, TRIDC3BG074710

TFIIIe factor complex (9):
- LOC119336541 (DNA-directed RNA polymerase III subunit RPC6-like)
- LOC119341854 (DNA-directed RNA polymerase III subunit RPC6-like)
- LOC119353820 (glutamic acid-rich protein-like)
- TRIDC1AG010460
- TRIDC1BG013180
- TRIDC2BG026330
- TRIDC3AG039960
- TRIDC3BG045220
- TRIDC7AG052520

TFIIIf factor heterodimer (9):
LOC119314602, LOC119324993, LOC119326731, LOC119329310, LOC119337258, LOC119367496, TRIDC3BG064360, TRIDC4AG038390, TRIDC4BG010990

Regulatory protein (2):
- LOC119266848
- LOC119274595

MapMan bin: RNA biosynthesis > RNA polymerase III-dependent transcription
Identifier: 15.4
Parent bin: RNA biosynthesis
Child terms with annotated genes: RNA biosynthesis > RNA polymerase III-dependent transcription > TATA-box-binding protein (TBP) (5); RNA biosynthesis > RNA polymerase III-dependent transcription > transcription factor (TFIIIa) (1); RNA biosynthesis > RNA polymerase III-dependent transcription > TFIIIb transcription factor complex (8); RNA biosynthesis > RNA polymerase III-dependent transcription > TFIIIc transcription factor complex (12); RNA biosynthesis > RNA polymerase III-dependent transcription > TFIIIe transcription factor complex (9); RNA biosynthesis > RNA polymerase III-dependent transcription > TFIIIf transcription factor heterodimer (9); RNA biosynthesis > RNA polymerase III-dependent transcription > regulatory protein (MAF1) (2)
